One subsystem of AGORA2 Leclercia adecarboxylata ATCC 23216 NBRC 102595, a genome-scale metabolic model of Leclercia adecarboxylata ATCC 23216 NBRC 102595, version 2.01: 36 reactions and 46 genes.
Reactions are grouped by the subsystem they have in other AGORA2 strains.

reaction | equation | compartment | EC | gene rule | PMID
6-phospho-beta-glucosidase | H2O + Salicin 6-phosphate → 2-(Hydroxymethyl)phenol + D-Glucose 6-phosphate | cytoplasm | 3.2.1.86 | GLAD_RS17100 or GLAD_RS18240 or GLAD_RS15190 | -
alpha-D-Glucose 6-phosphate ketol-isomerase | D-Glucose 6-phosphate ⇌ beta-D-glucose 6-phosphate | cytoplasm | 5.3.1.9 | GLAD_RS09775 | -
beta-D-Glucose 6-phosphate ketol-isomerase | beta-D-glucose 6-phosphate ⇌ D-Fructose 6-phosphate | cytoplasm | 5.3.1.9 | GLAD_RS09775 | -
Phosphofructokinase | ATP + D-Fructose 6-phosphate → ADP + D-Fructose 1,6-bisphosphate + H+ | cytoplasm | 2.7.1.11 | GLAD_RS02295 or GLAD_RS11355 | -
Fructose-Bisphosphate Aldolase | D-Fructose 1,6-bisphosphate ⇌ Dihydroxyacetone phosphate + Glyceraldehyde 3-phosphate | cytoplasm | 4.1.2.13 | GLAD_RS15105 or GLAD_RS18385 | -
Triose-Phosphate Isomerase | Dihydroxyacetone phosphate ⇌ Glyceraldehyde 3-phosphate | cytoplasm | 5.3.1.1 | GLAD_RS11375 | -
Glyceraldehyde-3-Phosphate Dehydrogenase | Glyceraldehyde 3-phosphate + NAD+ + phosphate ⇌ 3-Phospho-D-glyceroyl phosphate + H+ + NADH | cytoplasm | 1.2.1.12, 1.2.1.59 | GLAD_RS21865 or GLAD_RS02515 | -
Acylphosphatase | 3-Phospho-D-glyceroyl phosphate + H2O → 3-Phospho-D-glycerate + H+ + phosphate | cytoplasm | 3.6.1.7 | GLAD_RS0123565 | -
Phosphoglycerate Kinase | 3-Phospho-D-glycerate + ATP ⇌ 3-Phospho-D-glyceroyl phosphate + ADP | cytoplasm | 2.7.2.3 | GLAD_RS15100 | -
Phosphoglycerate Mutase | D-Glycerate 2-phosphate ⇌ 3-Phospho-D-glycerate | cytoplasm | 5.4.2.1, 5.4.2.11, 5.4.2.12 | GLAD_RS08005 or GLAD_RS04965 or GLAD_RS00720 or GLAD_RS10310 | -
Fructose-Bisphosphatase | D-Fructose 1,6-bisphosphate + H2O → D-Fructose 6-phosphate + phosphate | cytoplasm | 3.1.3.11 | GLAD_RS11395 or GLAD_RS08850 | -
Glucose-6-Phosphate Isomerase | D-Glucose 6-phosphate ⇌ D-Fructose 6-phosphate | cytoplasm | 5.3.1.9 | GLAD_RS09775 | -
phosphoglucomutase | beta D-Glucose 1-phosphate ⇌ beta-D-glucose 6-phosphate | cytoplasm | 5.4.2.2 | GLAD_RS21415 | -
Phosphoglucomutase | D-Glucose 1-phosphate ⇌ D-Glucose 6-phosphate | cytoplasm | 5.4.2.2, 5.4.2.5, 5.4.2.8 | GLAD_RS05190 | -
Salicin 6 phosphate glucohydrolase | H2O + Salicin 6-phosphate → 2-(Hydroxymethyl)phenol + beta-D-glucose 6-phosphate | cytoplasm | 3.2.1.86 | GLAD_RS15810 or GLAD_RS18240 or GLAD_RS15190 or GLAD_RS17100 | -
Arbutin 6-phosphate glucohydrolase | Arbutin 6-phosphate + H2O → D-Glucose 6-phosphate + Hydroquinone | cytoplasm | 3.2.1.86 | GLAD_RS17100 or GLAD_RS18240 or GLAD_RS15190 | -
Arbutin 6-phosphate glucohydrolase | Arbutin 6-phosphate + H2O → beta-D-glucose 6-phosphate + Hydroquinone | cytoplasm | 3.2.1.86 | GLAD_RS15810 or GLAD_RS18240 or GLAD_RS15190 or GLAD_RS17100 | -
alcohol dehydrogenase (ethanol) | Ethanol + NAD+ ⇌ Acetaldehyde + H+ + NADH | cytoplasm | 1.1.1.1, 1.1.1.71 | GLAD_RS00880 or GLAD_RS13335 or GLAD_RS22025 or GLAD_RS00520 or GLAD_RS21045 | -
Aldehyde Dehydrogenase (Acetaldehyde, NAD) | Acetaldehyde + H2O + NAD+ → Acetate + 2 H+ + NADH | cytoplasm | 1.2.1.3, 1.2.1.5 | GLAD_RS07685 or GLAD_RS0123420 or GLAD_RS06715 or GLAD_RS08385 | -
Acetyl Coenzyme A Synthetase | Acetate + ATP + CoA → Acetyl-CoA + AMP + Diphosphate | cytoplasm | 6.2.1.1 | GLAD_RS09555 | -
pyruvate dehydrogenase (dihydrolipoamide) reversible | S-Acetyldihydrolipoamide + CoA ⇌ Acetyl-CoA + dihydrolipoamide | cytoplasm | 2.3.1.12 | GLAD_RS07425 | -
pyruvate dehydrogenase (dihydrolipoamide dehydrogenase) | dihydrolipoamide + NAD+ → H+ + lipoamide + NADH | cytoplasm | 1.8.1.4 | GLAD_RS07420 or GLAD_RS07420 | -
Thiamin diphosphate carboxylase | Acetaldehyde + Thiamine diphosphate ⇌ Hydroxy ethyl Thiamin diphosphate | cytoplasm | - | GLAD_RS17415 | -
6-phospho-beta-glucosidase | 6-Phospho-beta-D-glucosyl-(1,4)-D-glucose + H2O → D-Glucose 6-phosphate + D-glucose | cytoplasm | 3.2.1.86 | GLAD_RS17100 or GLAD_RS15190 or GLAD_RS18240 | -
aldose 1-epimerase (glucose), reversible | beta D-glucose ⇌ D-glucose | cytoplasm | 5.1.3.3 | GLAD_RS04960 | -
Hexokinase (D-Glucose:ATP) | ATP + D-glucose → ADP + D-Glucose 6-phosphate + H+ | cytoplasm | 2.7.1.1, 2.7.1.2 | GLAD_RS17425 | -
Enolase | D-Glycerate 2-phosphate ⇌ H2O + Phosphoenolpyruvate | cytoplasm | 4.2.1.11 | GLAD_RS15655 | -
Pyruvate Kinase | ADP + H+ + Phosphoenolpyruvate → ATP + Pyruvate | cytoplasm | 2.7.1.40 | GLAD_RS02130 or GLAD_RS19755 | -
L-Lactate Dehydrogenase | L-lactate + NAD+ ⇌ H+ + NADH + Pyruvate | cytoplasm | 1.1.1.27 | GLAD_RS10275 or GLAD_RS00860 | -
phosphoenolpyruvate synthase | ATP + H2O + Pyruvate → AMP + 2 H+ + Phosphoenolpyruvate + phosphate | cytoplasm | 2.7.9.2 | GLAD_RS02185 | -
fructose-1-phosphate kinase | ATP + D-Fructose 1-phosphate → ADP + D-Fructose 1,6-bisphosphate + H+ | cytoplasm | 2.7.1.56 | unknown gene and GLAD_RS18120 | -
Glucose-1-phosphatase, irreversible | D-Glucose 1-phosphate + H2O → D-glucose + phosphate | cytoplasm | - | GLAD_RS03440 | -
glucose-1-phosphate adenylyltransferase | ATP + D-Glucose 1-phosphate + H+ → ADP alpha-D-glucoside(2-) + Diphosphate | cytoplasm | 2.7.7.27 | GLAD_RS12425 and unknown gene | -
ATPD-glucose 6-phosphotransferase | ATP + beta D-glucose → ADP + beta-D-glucose 6-phosphate + H+ | cytoplasm | 2.7.1.1 | GLAD_RS17425 | -
Phosphofructokinase | ATP + D-Tagatose 6-phosphate → ADP + H+ + D-Tagatose 1,6-biphosphate | cytoplasm | 2.7.1.11 | (GLAD_RS18120 and unknown gene) or GLAD_RS11355 | -
D-Glyceraldehyde:NAD+ Oxidoreductase Ec:1.2.1.3 | D-Glyceraldehyde + H2O + NAD+ ⇌ D-glycerate + 2 H+ + NADH | cytoplasm | 1.2.1.3 | GLAD_RS0123420 or GLAD_RS07685 or GLAD_RS08385 or GLAD_RS06715 | -

Subsystem: Glycolysis/gluconeogenesis